EMBL GEMs Amycolatopsis benzoatilytica AK 16 65: Fatty Acid Degradation
Organism: Amycolatopsis benzoatilytica AK 16 65
3 reactions and 10 genes.
The model file names no subsystems; reactions are grouped by the subsystem or pathway that their identifiers have in BiGG, VMH, KEGG or MetaCyc, so a group may be only a fragment of its pathway.

1. Acyl-CoA dehydrogenase (butanoyl-CoA) (ACOAD1), EC 1.3.99.2
   Crotonoyl-CoA + H+ + NADH → Butanoyl-CoA + NAD+  (cytosol)
   Genes: WP_020658482.1 or WP_020664434.1 or WP_020664521.1 or WP_020665052.1

2. Acyl-CoA dehydrogenase (hexanoyl-CoA) (ACOAD2), EC 1.3.1.44
   H+ + Trans-Hex-2-enoyl-CoA + NADH → Hexanoyl-CoA (n-C6:0CoA) + NAD+  (cytosol)
   Genes: WP_020658482.1 or WP_020664521.1

3. Fatty acid  CoA ligase  tetradecanoate (FACOAL140)
   ATP + CoA + Tetradecanoate (n-C14:0) → AMP + Diphosphate + Tetradecanoyl-CoA (n-C14:0CoA)  (cytosol)
   Genes: WP_020660021.1 or WP_020660977.1 or WP_020663254.1 or WP_020664462.1 or WP_027927413.1 or WP_027928053.1

Genes: WP_020658482.1, WP_020664434.1, WP_020664521.1, WP_020665052.1, WP_020660021.1, WP_020660977.1, WP_020663254.1, WP_020664462.1, WP_027927413.1, WP_027928053.1